Cysteine and methionine metabolism - Myxocyprinus asiaticus (Chinese sucker)
KEGG pathway masi00270
Organism: Myxocyprinus asiaticus (Chinese sucker) (Eukaryotes > Animals > Fishes > Cypriniformes)
Genes are placed on KEGG's reference pathway by orthology. The organism may not use every step.
Class: Metabolism > Amino acid metabolism

Cysteine and methionine are sulfur-containing amino acids. Cysteine is synthesized from serine through different pathways in different organism groups. In bacteria and plants, cysteine is converted from serine (via acetylserine) by transfer of hydrogen sulfide. In animals, methionine-derived homocysteine is used as sulfur source and its condensation product with serine (cystathionine) is converted to cysteine. Cysteine is metabolized to pyruvate in multiple routes. Methionine is an essential amino acid, which animals cannot synthesize. In bacteria and plants, methionine is synthesized from aspartate. S-Adenosylmethionine (SAM), synthesized from methionine and ATP, is a methyl group donor in many important transfer reactions including DNA methylation for regulation of gene expression. SAM may also be used to regenerate methionine in the methionine salvage pathway.

## Methionine salvage pathway (module M00034, complete in this genome)
(1) L-Methionine => S-Adenosyl-L-methionine. Orthophosphate + Diphosphate + S-Adenosyl-L-methionine <=> ATP + L-Methionine + H2O (R00177, EC 2.5.1.6). Catalysed by S-adenosylmethionine synthetase: 127412481, 127437290, 127413656, 127426759, mat2aa (127432762), 127433552, mat2al (127434008), mat2b (127429041).
(2) S-Adenosyl-L-methionine => S-Adenosylmethioninamine. S-Adenosyl-L-methionine + H+ <=> S-Adenosylmethioninamine + CO2 (R00178, EC 4.1.1.50). Catalysed by S-adenosylmethionine decarboxylase: 127409914, amd1 (127416163).
(3) S-Adenosylmethioninamine => 5'-Methylthioadenosine. S-Adenosylmethioninamine + Putrescine <=> 5'-Methylthioadenosine + Spermidine (R01920, EC 2.5.1.16). Catalysed by spermidine synthase: 127419176, 127420141.
(4) 5'-Methylthioadenosine => 5-Methylthio-D-ribose. Reaction R01401. No gene is listed for this step.
(5) 5-Methylthio-D-ribose => S-Methyl-5-thio-D-ribose 1-phosphate. Reaction R04143. No gene is listed for this step.
Alternative to steps 4-5: 5'-Methylthioadenosine => S-Methyl-5-thio-D-ribose 1-phosphate. 5'-Methylthioadenosine + Orthophosphate <=> Adenine + S-Methyl-5-thio-D-ribose 1-phosphate (R01402, EC 2.4.2.28). Catalysed by 5'-methylthioadenosine phosphorylase: mtap (127445192); purine-nucleoside/S-methyl-5'-thioadenosine phosphorylase / adenosine deaminase: lacc1 (127447044), 127448559.
(6) S-Methyl-5-thio-D-ribose 1-phosphate <=> S-Methyl-5-thio-D-ribulose 1-phosphate (R04420, EC 5.3.1.23). Catalysed by methylthioribose-1-phosphate isomerase: 127444212, 127444999.
(7) S-Methyl-5-thio-D-ribulose 1-phosphate => 2,3-Diketo-5-methylthiopentyl-1-phosphate. S-Methyl-5-thio-D-ribulose 1-phosphate <=> 2,3-Diketo-5-methylthiopentyl-1-phosphate + H2O (R07392, EC 4.2.1.109). Catalysed by methylthioribulose-1-phosphate dehydratase: 127432644.
(8) 2,3-Diketo-5-methylthiopentyl-1-phosphate => 2-Hydroxy-3-keto-5-methylthiopentenyl-1-phosphate. Reaction R07393. No gene is listed for this step.
(9) 2-Hydroxy-3-keto-5-methylthiopentenyl-1-phosphate => 1,2-Dihydroxy-5-(methylthio)pent-1-en-3-one. Reaction R07394. No gene is listed for this step.
Alternative to steps 8-9: 2,3-Diketo-5-methylthiopentyl-1-phosphate => 1,2-Dihydroxy-5-(methylthio)pent-1-en-3-one. 2,3-Diketo-5-methylthiopentyl-1-phosphate + H2O <=> 1,2-Dihydroxy-5-(methylthio)pent-1-en-3-one + Orthophosphate (R07395, EC 3.1.3.77). Catalysed by enolase-phosphatase E1: 127432657, 127434054.
(10) 1,2-Dihydroxy-5-(methylthio)pent-1-en-3-one => 4-Methylthio-2-oxobutanoic acid. 1,2-Dihydroxy-5-(methylthio)pent-1-en-3-one + Oxygen <=> 4-Methylthio-2-oxobutanoic acid + Formate (R07364, EC 1.13.11.54). Catalysed by 1,2-dihydroxy-3-keto-5-methylthiopentene dioxygenase: adi1 (127455403).
(11) 4-Methylthio-2-oxobutanoic acid => L-Methionine. 4-Methylthio-2-oxobutanoic acid + L-Glutamate <=> L-Methionine + 2-Oxoglutarate (R07396, EC 2.6.1.5). Catalysed by tyrosine aminotransferase: 127455909, 127417269.

## Methionine degradation (module M00035, complete in this genome)
(1) L-Methionine => S-Adenosyl-L-methionine. Reaction R00177 (127412481, 127437290, 127413656, 127426759, mat2aa, 127433552, mat2al, mat2b), as in step 1 of module M00034.
(2) S-Adenosyl-L-methionine => S-Adenosyl-L-homocysteine. S-Adenosyl-L-methionine + DNA cytosine <=> S-Adenosyl-L-homocysteine + 5-Methylcytosine in DNA (R04858, EC 2.1.1.37). Catalysed by DNA (cytosine-5)-methyltransferase 1: 127449946, 127452089; DNA (cytosine-5)-methyltransferase 3: 127409611, 127415640, 127411308, 127455032; DNA (cytosine-5)-methyltransferase 3B: 127424414, 127419381, 127419398, 127420365, 127420369, dnmt3ba (127415429).
(3) S-Adenosyl-L-homocysteine => L-Homocysteine. S-Adenosyl-L-homocysteine + H2O <=> Adenosine + L-Homocysteine (R00192, EC 3.13.2.1). Catalysed by adenosylhomocysteinase: ahcyl2b (127436481), 127437762, 127445952, 127414959, 127435028, 127448899, 127424217, ahcyl2a (127436173).
(4) L-Serine + L-Homocysteine => L-Cystathionine. L-Serine + L-Homocysteine <=> L-Cystathionine + H2O (R01290, EC 4.2.1.22). Catalysed by cystathionine beta-synthase: cbsa (127443698), 127447077, 127448191.

## Further reactions
L-Cystathionine => L-Homocysteine. L-Cystathionine + H2O <=> L-Homocysteine + Ammonia + Pyruvate (R01286, EC 4.4.1.13). Catalysed by kynurenine---oxoglutarate transaminase / cysteine-S-conjugate beta-lyase / glutamine---phenylpyruvate transaminase: 127449633, kyat1 (127427769).
L-Homocysteine => L-Methionine. 5-Methyltetrahydrofolate + L-Homocysteine <=> Tetrahydrofolate + L-Methionine (R00946, EC 2.1.1.13). Catalysed by 5-methyltetrahydrofolate--homocysteine methyltransferase: mtr (127423503).
L-Cystathionine <=> L-Cysteine. L-Cystathionine + H2O <=> L-Cysteine + Ammonia + 2-Oxobutanoate (R01001, EC 4.4.1.1). Catalysed by cystathionine gamma-lyase: cth (127446550), 127448718.
4-Methylthio-2-oxobutanoic acid => L-Methionine. L-Methionine + H2O + Oxygen <=> 4-Methylthio-2-oxobutanoic acid + Ammonia + Hydrogen peroxide (R00648, EC 1.4.3.2). Catalysed by L-amino-acid oxidase: 127421781, il4i1 (127429679).
S-Adenosyl-L-methionine => S-Adenosyl-L-homocysteine. S-Adenosyl-L-methionine + Glycine <=> S-Adenosyl-L-homocysteine + Sarcosine (R00367, EC 2.1.1.20). Catalysed by glycine N-methyltransferase: gnmt (127410990).
S-Adenosylmethioninamine => 5'-Methylthioadenosine. S-Adenosylmethioninamine + Spermidine <=> 5'-Methylthioadenosine + Spermine (R02869, EC 2.5.1.22). Catalysed by spermine synthase: 127431325, sms (127428474).
1,2-Dihydroxy-5-(methylthio)pent-1-en-3-one => 3-(Methylthio)propanoate. 1,2-Dihydroxy-5-(methylthio)pent-1-en-3-one + Oxygen <=> 3-(Methylthio)propanoate + Formate + CO (R07363, EC 1.13.11.53). Catalysed by 1,2-dihydroxy-3-keto-5-methylthiopentene dioxygenase: adi1.
L-Homocysteine => L-Methionine. Betaine + L-Homocysteine <=> N,N-Dimethylglycine + L-Methionine (R02821, EC 2.1.1.5). Catalysed by betaine-homocysteine S-methyltransferase: bhmt (127430858).
L-Homocysteine => L-Methionine. S-Methyl-L-methionine + L-Homocysteine <=> 2 L-Methionine (R11063, EC 2.1.1.10). Catalysed by homocysteine S-methyltransferase: 127446364, 127448768.
2-Oxobutanoate <=> (S)-2-Aminobutanoate. (S)-2-Aminobutanoate + 2-Oxoglutarate <=> 2-Oxobutanoate + L-Glutamate (R10991, EC 2.6.1.42). Catalysed by branched-chain amino acid aminotransferase: bcat1 (127436940), bcat2 (127451910), 127435468.
(S)-2-Aminobutanoate => gamma-L-Glutamyl-L-2-aminobutyrate. ATP + L-Glutamate + (S)-2-Aminobutanoate <=> ADP + Orthophosphate + gamma-L-Glutamyl-L-2-aminobutyrate (R10993, EC 6.3.2.2). Catalysed by glutamate---cysteine ligase catalytic subunit: gclc (127413615), 127411739; glutamate---cysteine ligase regulatory subunit: gclm (127415206), 127423703.
gamma-L-Glutamyl-L-2-aminobutyrate => Ophthalmate. ATP + gamma-L-Glutamyl-L-2-aminobutyrate + Glycine <=> ADP + Orthophosphate + Ophthalmate (R10994, EC 6.3.2.3). Catalysed by glutathione synthase: 127419239, 127419956.
2-Oxobutanoate <=> (S)-2-Aminobutanoate. L-Alanine + 2-Oxobutanoate <=> Pyruvate + (S)-2-Aminobutanoate (R10992, EC 2.6.1.44). Catalysed by alanine-glyoxylate transaminase / (R)-3-amino-2-methylpropionate-pyruvate transaminase: agxt2 (127430776), 127428452.
L-Cysteine <=> Pyruvate. L-Cysteine + H2O <=> Hydrogen sulfide + Pyruvate + Ammonia (R00782, EC 4.4.1.1, 4.4.1.13). Catalysed by kynurenine---oxoglutarate transaminase / cysteine-S-conjugate beta-lyase / glutamine---phenylpyruvate transaminase: 127449633, kyat1; cystathionine gamma-lyase: cth, 127448718.
L-Cysteine => 3-Sulfino-L-alanine. L-Cysteine + Oxygen <=> 3-Sulfino-L-alanine (R00893, EC 1.13.11.20). Catalysed by cysteine dioxygenase: 127414587, 127423892.
3-Sulfino-L-alanine => 3-Sulfinylpyruvate. 3-Sulfino-L-alanine + 2-Oxoglutarate <=> 3-Sulfinylpyruvate + L-Glutamate (R02619, EC 2.6.1.1). Catalysed by aspartate aminotransferase, cytoplasmic: got1l1 (127424310), 127412252, 127413726; aspartate aminotransferase, mitochondrial: got2b (127449545), 127455978, 127446492, 127417169.
Mercaptopyruvate => 3-Mercaptolactate. 3-Mercaptolactate + NAD+ <=> Mercaptopyruvate + NADH + H+ (R03104, EC 1.1.1.27). Catalysed by L-lactate dehydrogenase: ldhba (127436853), 127437084, 127432860, 127435131, ldhbb (127435590), 127435789.
Mercaptopyruvate => Pyruvate. Mercaptopyruvate + Thioredoxin <=> Hydrogen sulfide + Pyruvate + Thioredoxin disulfide (R03105, EC 2.8.1.2). Catalysed by thiosulfate/3-mercaptopyruvate sulfurtransferase: mpst (127452331).
L-Cysteine <=> Mercaptopyruvate. L-Cysteine + 2-Oxoglutarate <=> Mercaptopyruvate + Glutamate (R00896, EC 2.6.1.1). Catalysed by aspartate aminotransferase, cytoplasmic: got1l1, 127412252, 127413726; aspartate aminotransferase, mitochondrial: got2b, 127455978, 127446492, 127417169.
L-Cysteate <=> 3-Sulfopyruvate. L-Cysteate + 2-Oxoglutarate <=> 3-Sulfopyruvate + L-Glutamate (R02433, EC 2.6.1.1). Catalysed by aspartate aminotransferase, cytoplasmic: got1l1, 127412252, 127413726; aspartate aminotransferase, mitochondrial: got2b, 127455978, 127446492, 127417169.
L-Cystine => Thiocysteine. L-Cystine + H2O <=> Pyruvate + Ammonia + Thiocysteine (R02408, EC 4.4.1.1, 4.4.1.13). Catalysed by kynurenine---oxoglutarate transaminase / cysteine-S-conjugate beta-lyase / glutamine---phenylpyruvate transaminase: 127449633, kyat1; cystathionine gamma-lyase: cth, 127448718.
L-Serine => Dehydroalanine. L-Serine <=> Dehydroalanine + H2O (R00590, EC 4.3.1.17). Catalysed by L-serine/L-threonine ammonia-lyase: sdsl (127455308), 127411208.
O-Phospho-L-serine <=> 3-Phosphonooxypyruvate. O-Phospho-L-serine + 2-Oxoglutarate <=> 3-Phosphonooxypyruvate + L-Glutamate (R04173, EC 2.6.1.52). Catalysed by phosphoserine aminotransferase: 127431148, 127437317.
3-Phosphonooxypyruvate <=> 3-Phospho-D-glycerate. 3-Phospho-D-glycerate + NAD+ <=> 3-Phosphonooxypyruvate + NADH + H+ (R01513, EC 1.1.1.95). Catalysed by D-3-phosphoglycerate dehydrogenase / 2-oxoglutarate reductase: 127447624, 127448412.
(2R)-3-Sulfolactate <=> 3-Sulfopyruvate. (2R)-3-Sulfolactate + NAD+ <=> 3-Sulfopyruvate + NADH + H+ (R07136, EC 1.1.1.37). Catalysed by malate dehydrogenase: 127444059, 127445258, mdh1ab (127410668), 127454818; malate dehydrogenase: 127432930, mdh2 (127433934).

## Compounds on the reference map, across all species
S-Adenosyl-L-methionine; S-Adenosyl-L-homocysteine; Pyruvate; L-Alanine; L-Aspartate; Glutathione; Sulfate; L-Serine; L-Methionine; Sulfite; L-Cysteine; 2-Oxobutanoate; L-Homocysteine; 5'-Methylthioadenosine; 3-Phospho-D-glycerate; L-Homoserine; Hydrogen sulfide; Methanethiol; L-Aspartate 4-semialdehyde; L-Cystine; L-Cysteate; 3-Sulfino-L-alanine; D-Cysteine; Mercaptopyruvate; O-Acetyl-L-serine; O-Phospho-L-serine; O-Acetyl-L-homoserine; O-Succinyl-L-homoserine; S-Adenosylmethioninamine; 4-Methylthio-2-oxobutanoic acid; 1-Aminocyclopropane-1-carboxylate; L-Homocystine; Thiocysteine; Dehydroalanine; L-Cystathionine; (S)-2-Aminobutanoate; L-Methionine S-oxide; 4-Phospho-L-aspartate; 5-Methylthio-D-ribose; N-Formylmethionine; 3-Phosphonooxypyruvate; S-Inosyl-L-homocysteine; S-Ribosyl-L-homocysteine; S-Methyl-5-thio-D-ribose 1-phosphate; S-Methyl-5-thio-D-ribulose 1-phosphate; Nicotianamine; Aminoacyl-L-methionine; S-Glutathionyl-L-cysteine; 3-Sulfinylpyruvate; 3-Sulfopyruvate; 3-Mercaptolactate; S-Sulfo-L-cysteine; Ethylene; 3-(Methylthio)propanoate; Sulfur dioxide; 1-Deoxy-D-xylulose 5-phosphate; HSO3-; (S)-3-Sulfolactate; (2R)-3-Sulfolactate; 1,2-Dihydroxy-5-(methylthio)pent-1-en-3-one; 2,3-Diketo-5-methylthiopentyl-1-phosphate; 2-Hydroxy-3-keto-5-methylthiopentenyl-1-phosphate; N-Acyl-L-homoserine lactone; 5'-S-Methyl-5'-thioinosine; gamma-L-Glutamyl-L-2-aminobutyrate; Ophthalmate; S-Methyl-1-thio-D-xylulose 5-phosphate

## Modules complete in this genome
Methionine degradation (M00035)
Methionine salvage pathway (M00034)
Cysteine biosynthesis, homocysteine + serine => cysteine (M00338)

## Related pathways
Glycolysis / Gluconeogenesis; Alanine, aspartate and glutamate metabolism; Glycine, serine and threonine metabolism; Valine, leucine and isoleucine biosynthesis; Taurine and hypotaurine metabolism; Glutathione metabolism; Pyruvate metabolism; Propanoate metabolism; Pantothenate and CoA biosynthesis; Terpenoid backbone biosynthesis; Sulfur metabolism
